Organism: Ammonifex degensii KC4. Proteins placed by automatic annotation (unreviewed entries).

Sub-pathway: FMN from riboflavin (ATP route)
Step 1 of 1: riboflavin kinase (EC 2.7.1.26); FAD synthase (EC 2.7.7.2). Genes: Adeg_1658 (C9R8X2)
  riboflavin + ATP = FMN + ADP + H(+) [RHEA:14357]
  FMN + ATP + H(+) = FAD + diphosphate [RHEA:17237]

Pathway: FMN biosynthesis (cofactor biosynthesis) in Ammonifex degensii KC4.
